EMBL GEMs Alteromonas lipolytica JW12: Exchange and demand reactions
Organism: Alteromonas lipolytica JW12
161 reactions.

Boundary reactions, extracellular space, both ways: D-Glucose; H2O; H+; Bicarbonate; 2-Phosphoglycolate; 3,4-Dihydroxybenzoate; 3,4-Dihydroxy-trans-cinnamate; L-Leucine; 3 Hydroxyphenylacetic acid; 3-Methylbutanoic acid; L-Alanine; Chloride; Dextrin; L-Arabinose; Acetoacetate; Acetaldehyde; Acetate; Choline; 4-Amino-4-deoxy-L-arabinose modified core oligosaccharide lipid A; Phosphate; Adenosine; Ammonium; Adenine; L-Malate; L-Asparagine; D-Alanine; L-Glutamine; Glycine; Maltose; Amylose (n=300 repeat units, alpha-1,4-glc); D Arabinose; Fe3+; L-Lysine; Arsenite; Arsenate; Potassium; L-Proline; Cellobiose; Methanol; Butanol; Butyrate (n-C4:0); Benzaldehyde; Benzoate; Calcium; 1,5-Diaminopentane; Choline sulfate; Magnesium; Mn2+; Co2+; Zinc; Succinate; Formate; Cold adapted KDO(2)-lipid (A); Oxalate; CO2; Cytosine; Cu2+; Cyanate; O2; L-Glutamate; Cytidine; Deoxyadenosine; Decanoate (n-C10:0); Deoxycytidine; D-Lactate; Deoxyribose; D-Serine; Deoxyuridine; D-Galacturonate; Ethanol; H2; Fe2+; Enterochelin; Fe-enterobactin; Ferulate; Formamide; D-Fructose; Sn-Glycero-3-phosphocholine; Sn-Glycero-3-phosphoethanolamine; Sn-Glycero-3-phospho-1-inositol; D-Galactose; D-Galactonate; Reduced glutathione; D-Gluconate; D-Glucarate; D-Glucuronate; Beta-1,3/1,4-glucan (Barley, n=6, Glc beta1->3,4 Glc); Beta-1,3/1,4-glucan (Barley, n=4, Glc beta1->3,4 Glc); Glycine betaine; Glycogen (n=1500 repeat units) (glc alpha 1,4/6 glc); Glycerol; 4-Amino-4-deoxy-L-arabinose modified core oligosaccharide lipid A (G. metallireducens, variant 1); Oxidized glutathione; Hydrogen peroxide; Guanine; Hydrogen sulfide; 3-hydroxycinnamic acid; 4-Hydroxyphenylacetate; 3-(3-hydroxy-phenyl)propionate; Hypoxanthine; Taurine; Isobutyrate; Indole 3 acetaldehyde; L-Isoleucine; Myo-Inositol; KDO(2)-lipid IV(A); Lactose; KDO(2)-lipid (A); L-Lactate; Laminaribiose; Laminarin (n=30 repeat units, beta -1,3 glc); Maltoheptaose; D-Mannose 6-phosphate; Molybdate; Undecaprenyl diphosphate; M-Xylene; NMN; Nitrite; N Ribosylnicotinamide C11H15N2O5; Nitrate; Uridine; (O16 antigen)x4 core oligosaccharide lipid A; Undecaprenyl diphosphate galactose-rhamnose-mannose-abequose-acetyl; Octanoate (n-C8:0); Phenylacetic acid; Propionate (n-C3:0); Phenylpropanoate; L-Prolinylglycine; Putrescine; P-methyltoluene; Pyruvate; Sulfate; L-Valine; Spermidine; Salmochelin-S4-Fe-III; Salmochelin-S4; D-Sorbitol; Sulfite; Sulfur; Sucrose; Trans 4 Hydroxycinnamate; Thymidine; Trimethylamine; Trimethylamine N-oxide; Toluene; Thiosulfate; Undecaprenyl phosphate; Vanillin; Vanillate; Xylan (4 backbone units, 1 glcur side chain).

Boundary reactions, extracellular space, both ways: Xylotriose; D-Xylose; Xylobiose.

Boundary reactions, cytosol, leaves the system: 2-Octaprenyl-6-hydroxyphenol; 4-Hydroxy-benzyl alcohol; 5'-deoxyribose; Bis-molybdopterin guanine dinucleotide; Heme O; 4-hydroxy-5-methyl-3(2H)-furanone; Lipoate (protein bound); Siroheme.